Path2Models BMID000000141846: Nitrogen metabolism
Organism: Coccidioides immitis (strain RS)
10 reactions and 11 genes.
The model assigns no subsystems; reactions are grouped by the KEGG pathway of their KEGG reaction, so a group may be only a fragment of its pathway. Arrows are two-way because the pipeline did not curate directions.

1. L-Glutamate:ammonia ligase (ADP-forming), EC 6.3.1.2
   H(+) + L-glutamine zwitterion + ADP + phosphate ⇌ NH4(+) + ATP + L-glutamate  (intracellular)
   Genes: CIMG_09122 or CIMG_10075
   KEGG R00253

2. L-Glutamate:NADP+ oxidoreductase (transaminating), EC 1.4.1.13
   H(+) + 2-oxoglutarate + L-glutamine zwitterion + NADPH ⇌ NADP(+) + 2 L-glutamate  (intracellular)
   Genes: CIMG_02486 or CIMG_00981 or CIMG_13766
   KEGG R00114

3. L-glutamate:NAD+ oxidoreductase (transaminating), EC 1.4.1.14
   H(+) + NADH(2-) + 2-oxoglutarate + L-glutamine zwitterion ⇌ NAD(+) + 2 L-glutamate  (intracellular)
   Genes: CIMG_02486 or CIMG_00981 or CIMG_13766
   KEGG R00093

4. L-glutamate:NAD+ oxidoreductase (deaminating), EC 1.4.1.2, 1.4.1.3, 1.4.1.4
   H2O + NAD(+) + L-glutamate ⇌ H(+) + NADH(2-) + NH4(+) + 2-oxoglutarate  (intracellular)
   Genes: CIMG_00981 or CIMG_13766 or CIMG_02486
   KEGG R00243

5. L-Glutamate:NADP+ oxidoreductase (deaminating), EC 1.4.1.13, 1.4.1.2, 1.4.1.3, 1.4.1.4
   H2O + NADP(+) + L-glutamate ⇌ H(+) + NH4(+) + 2-oxoglutarate + NADPH  (intracellular)
   Genes: CIMG_13766 or CIMG_00981 or CIMG_02486
   KEGG R00248

6. Formamide amidohydrolase, EC 3.5.1.49
   formamide + H2O ⇌ NH4(+) + formate  (intracellular)
   Genes: CIMG_05578
   KEGG R00524

7. Nitrile aminohydrolase, EC 3.5.5.1, 3.5.5.2, 3.5.5.5, 3.5.5.7
   2 H2O + a nitrile ⇌ NH4(+) + fatty acid anion  (intracellular)
   Genes: CIMG_10233
   KEGG R00540

8. ethylnitronate:oxygen 2-oxidoreductase (nitrite-forming), EC 1.13.12.16
   H(+) + nitrite + H2O + flavin mononucleotide + acetaldehyde ⇌ FMNH2 + nitroethane + dioxygen  (intracellular)
   Genes: CIMG_07488
   KEGG R00025

9. carbonate hydro-lyase (carbon-dioxide-forming), EC 1.6.5.4, 4.2.1.1
   H(+) + bicarbonate ⇌ CO(2) + H2O  (intracellular)
   Genes: CIMG_01537 or CIMG_08543
   KEGG R00132, R10092

10. Cyanate C-N-lyase, EC 4.2.1.104
   H(+) + CO(2) + carbamate ⇌ H(+) + isocyanic acid + bicarbonate  (intracellular)
   Genes: CIMG_09477
   KEGG R03546

Genes: CIMG_02486, CIMG_00981, CIMG_13766, CIMG_09122, CIMG_10075, CIMG_05578, CIMG_07488, CIMG_10233, CIMG_01537, CIMG_08543, CIMG_09477